# Protein translocation > mitochondrion > outer mitochondrion membrane SAM insertion system > component SAM/Tob55

Organism: Oryza sativa ssp. indica
Source: MapMan bin assignment (PLAZA 5.0)

Genes assigned to this bin (3):
- OsR498G0511020800.01
- OsR498G1119292200.01
- OsR498G1220798600.01

Identifier: 23.2.2.1
Parent bin: Protein translocation > mitochondrion > outer mitochondrion membrane SAM insertion system
